1-deoxy-D-xylulose 5-phosphate biosynthesis in Spiroplasma eriocheiris

Class: Metabolic intermediate biosynthesis. Proteins placed by automatic annotation (unreviewed entries).

Other members. Genes: dxs (SERIO_v1c05510, A0A0H3XHF6)
